Steroid biosynthesis - Bdellovibrio sp. qaytius
KEGG pathway bdq00100
Organism: Bdellovibrio sp. qaytius (Prokaryotes > Bacteria > Bdellovibrionota > Bdellovibrio)
Genes are placed on KEGG's reference pathway by orthology. The organism may not use every step.
Class: Metabolism > Lipid metabolism

[Reactions]
Delta7-Avenasterol => 5-Dehydroavenasterol. Delta7-Avenasterol + 2 Ferrocytochrome b5 + Oxygen + 2 H+ <=> 5-Dehydroavenasterol + 2 Ferricytochrome b5 + 2 H2O (R07486, EC 1.14.19.20). Catalysed by Delta7-sterol 5-desaturase: CIK05_03560.
Episterol => 5-Dehydroepisterol. Episterol + 2 Ferrocytochrome b5 + Oxygen + 2 H+ <=> 5-Dehydroepisterol + 2 Ferricytochrome b5 + 2 H2O (R07491, EC 1.14.19.20). Catalysed by Delta7-sterol 5-desaturase: CIK05_03560.
Lathosterol => 7-Dehydrocholesterol. Lathosterol + 2 Ferrocytochrome b5 + Oxygen + 2 H+ <=> 7-Dehydrocholesterol + 2 Ferricytochrome b5 + 2 H2O (R07215, EC 1.14.19.20). Catalysed by Delta7-sterol 5-desaturase: CIK05_03560.
Episterol => 5,7,24(28)-Ergostatrienol. Episterol + 2 Ferrocytochrome b5 + Oxygen + 2 H+ <=> 5,7,24(28)-Ergostatrienol + 2 Ferricytochrome b5 + 2 H2O (R07505). Catalysed by Delta7-sterol 5-desaturase: CIK05_03560.
